Glutamate metabolism in Nostoc piscinale CENA21
Subsystem of EMBL GEMs Nostoc piscinale CENA21, a genome-scale metabolic model of Nostoc piscinale CENA21. It holds 4 reactions and 4 genes.
The model file names no subsystems; reactions are grouped by the subsystem or pathway that their identifiers have in BiGG, VMH, KEGG or MetaCyc, so a group may be only a fragment of its pathway.

1. Glutamine synthetase (GLNS), EC 6.3.1.2
   ATP + L-Glutamate + Ammonium => ADP + L-Glutamine + H+ + Phosphate  (cytosol)
   Genes: WP_062297509.1

2. Glutaminase (GLUN), EC 6.3.5.5
   L-Glutamine + H2O => L-Glutamate + Ammonium  (cytosol)
   Genes: WP_062287360.1 or WP_062287531.1

3. Glutamate dehydrogenase  NAD (GLUDxi), EC 1.4.1.4
   L-Glutamate + H2O + NAD+ => 2-Oxoglutarate + H+ + NADH + Ammonium  (cytosol)
   Genes: WP_062296014.1

4. Glutamate dehydrogenase (NADP) (GLUDy), EC 1.4.1.4
   L-Glutamate + H2O + NADP+ <=> 2-Oxoglutarate + H+ + NADPH + Ammonium  (cytosol)
   Genes: WP_062296014.1

Genes: WP_062297509.1, WP_062296014.1, WP_062287360.1, WP_062287531.1